Pyridoxine 5'-phosphate biosynthesis in Lyngbya aestuarii BL J

Class: Cofactor biosynthesis. Proteins placed by automatic annotation (unreviewed entries).

Sub-pathway: pyridoxine 5'-phosphate from D-erythrose 4-phosphate
Step 4 of 5: 4-hydroxythreonine-4-phosphate dehydrogenase (EC 1.1.1.262). Genes: pdxA (M595_4673, U7QDR5)
  4-(phosphooxy)-L-threonine + NAD(+) = 3-amino-2-oxopropyl phosphate + CO2 + NADH [RHEA:32275]
Step 5 of 5: pyridoxine 5'-phosphate synthase (EC 2.6.99.2). Genes: pdxJ (M595_2995, U7QKQ0)
  3-amino-2-oxopropyl phosphate + 1-deoxy-D-xylulose 5-phosphate = pyridoxine 5'-phosphate + phosphate + 2 H2O + H(+) [RHEA:15265]
